EMBL GEMs Bradyrhizobium erythrophlei MT12: Other Amino Acid Metabolism
Organism: Bradyrhizobium erythrophlei MT12
4 reactions and 6 genes.
The model file names no subsystems; reactions are grouped by the subsystem or pathway that their identifiers have in BiGG, VMH, KEGG or MetaCyc, so a group may be only a fragment of its pathway.

1. Amidase (AMID4), EC 3.5.1.4
   H2O + Acetamide => Acetate + Ammonium  (cytosol)
   Genes: WP_092124675.1 or WP_092125395.1

2. Choline dehydrogenase (CHOLD), EC 1.1.1.1
   Choline + NAD+ => Betaine aldehyde + H+ + NADH  (cytosol)
   Genes: WP_092124476.1

3. D amino acid oxidase (DALAOX), EC 1.4.3.3
   D-Alanine + H2O + O2 => Hydrogen peroxide + Ammonium + Pyruvate  (cytosol)
   Genes: WP_092119905.1 or WP_092127304.1

4. G glutamyltransferase (GTMLT), EC 2.3.2.2
   L-Alanine + Reduced glutathione => Cys-Gly + 5 L Glutamyl L alanine  (cytosol)
   Genes: WP_092112969.1